L-lysine degradation via saccharopine pathway in Cellvibrio japonicus Ueda107

Class: Amino-acid degradation. Proteins placed by automatic annotation (unreviewed entries).

Sub-pathway: glutaryl-CoA from L-lysine
Step 6 of 6: dihydrolipoyllysine-residue succinyltransferase (EC 2.3.1.61). Genes: sucB (CJA_1506, B3PDP6)
  N(6)-[(R)-dihydrolipoyl]-L-lysyl-[protein] + succinyl-CoA = N(6)-[(R)-S(8)-succinyldihydrolipoyl]-L-lysyl-[protein] + CoA [RHEA:15213]
